Organism: Chenopodium quinoa
Source: MapMan bin assignment (PLAZA 5.0)

Genes assigned to this bin (4):
- AUR62011227
- AUR62030907
- LOC110722850 (protein S-acyltransferase 24-like)
- LOC110740029 (probable protein S-acyltransferase 23)

MapMan bin: Protein modification > lipidation > Cys-linked S-acylation > protein S-acyltransferase
Identifier: 18.3.3.1
Parent bin: Protein modification > lipidation > Cys-linked S-acylation
